Phosphatidylglycerol biosynthesis in Allomicrovenator marinus

Class: Phospholipid metabolism. Proteins placed by automatic annotation (unreviewed entries).

Other members. Genes: FRD01_18875 (A0A5B8Y0S1)
